Lysine biosynthesis in Lelliottia amnigena
Subsystem of Lelliottia_amnigena_S3_bc3__testmultiplegenomes_RAST_fbamodel_SEED_model (TheMEMOLab/SalmonMicrobialGenomeAtlas_SMGA), a genome-scale metabolic model of Lelliottia amnigena. It holds 12 reactions and 11 genes.
The model file names no subsystems; reactions are grouped by the subsystem or pathway that their identifiers have in BiGG, VMH, KEGG or MetaCyc, so a group may be only a fragment of its pathway.

1. rxn03012 (rxn03012_c0), EC 3.5.99.-
   L-2-Amino-6-oxopimelate → H2O + H+ + tetrahydrodipicolinate  (cytosol_0)
   Genes: unknown gene

2. Succinyl CoA 2 3 4 5 tetrahydropyridine 2 6 dicarboxylate N succinyltransferase (rxn03031_c0), EC 2.3.1.117
   H2O + Succinyl-CoA + tetrahydrodipicolinate → CoA + N-Succinyl-L-2-amino-6-oxopimelate  (cytosol_0)
   Genes: Lelliottia_amnigena_S3_bc3__testmultiplegenomes.RAST.CDS.3326 or Lelliottia_amnigena_S3_bc3__testmultiplegenomes.RAST.CDS.3327

3. N Succinyl L 2 6 diaminoheptanedioate 2 oxoglutarate amino transferase (rxn03087_c0), EC 2.6.1.17
   2-Oxoglutarate + N-Succinyl-L-2,6-diaminopimelate ⇌ L-Glutamate + N-Succinyl-L-2-amino-6-oxopimelate  (cytosol_0)
   Genes: Lelliottia_amnigena_S3_bc3__testmultiplegenomes.RAST.CDS.2105 or Lelliottia_amnigena_S3_bc3__testmultiplegenomes.RAST.CDS.2106

4. 2,3,4,5-Tetrahydrodipicolinate:NADP+ oxidoreductase (rxn02929_c0), EC 1.3.1.26
   NADP + tetrahydrodipicolinate ⇌ NADPH + H+ + Dihydrodipicolinate  (cytosol_0)
   Genes: Lelliottia_amnigena_S3_bc3__testmultiplegenomes.RAST.CDS.3197

5. 2,3,4,5-tetrahydrodipicolinate:NADP+ 4-oxidoreductase (rxn39452_c0)
   H2O + NADP + tetrahydrodipicolinate ⇌ NADPH + H+ + (2S,4S)-4-Hydroxy-2,3,4,5-tetrahydrodipicolinate  (cytosol_0)
   Genes: Lelliottia_amnigena_S3_bc3__testmultiplegenomes.RAST.CDS.3197

6. L-aspartate-4-semialdehyde hydro-lyase [adding pyruvate and cyclizing; (2S,4S)-4-hydroxy-2,3,4,5-tetrahydrodipicolinate-forming] (rxn40037_c0), EC 4.3.3.7
   Pyruvate + L-Aspartate4-semialdehyde ⇌ H2O + H+ + (2S,4S)-4-Hydroxy-2,3,4,5-tetrahydrodipicolinate  (cytosol_0)
   Genes: Lelliottia_amnigena_S3_bc3__testmultiplegenomes.RAST.CDS.1167

7. 2,3,4,5-tetrahydrodipicolinate:NAD+ 4-oxidoreductase (rxn39451_c0), EC 1.17.1.8
   H2O + NAD + tetrahydrodipicolinate ⇌ NADH + H+ + (2S,4S)-4-Hydroxy-2,3,4,5-tetrahydrodipicolinate  (cytosol_0)
   Genes: Lelliottia_amnigena_S3_bc3__testmultiplegenomes.RAST.CDS.3197

8. N-Succinyl-LL-2,6-diaminoheptanedioate amidohydrolase (rxn01973_c0), EC 3.5.1.18
   H2O + N-Succinyl-L-2,6-diaminopimelate ⇌ Succinate + LL-2,6-Diaminopimelate  (cytosol_0)
   Genes: Lelliottia_amnigena_S3_bc3__testmultiplegenomes.RAST.CDS.1159

9. LL-2,6-Diaminoheptanedioate 2-epimerase (rxn01974_c0), EC 5.1.1.7
   LL-2,6-Diaminopimelate ⇌ meso-2,6-Diaminopimelate  (cytosol_0)
   Genes: Lelliottia_amnigena_S3_bc3__testmultiplegenomes.RAST.CDS.2331

10. UDP N acetylmuramoyl L alanyl D glutamate L meso 2 6 diaminoheptanedioate gamma ligase ADP forming (rxn02011_c0), EC 6.3.2.13
   ATP + meso-2,6-Diaminopimelate + UDP-N-acetylmuramoyl-L-alanyl-D-glutamate → ADP + Phosphate + H+ + UDP-N-acetylmuramoyl-L-alanyl-D-gamma-glutamyl-meso-2-6-diaminopimelate  (cytosol_0)
   Genes: Lelliottia_amnigena_S3_bc3__testmultiplegenomes.RAST.CDS.3243

11. UDP N acetylmuramoyl L alanyl D glutamyl meso 2 6 diaminoheptanedioate D alanyl D alanine ligaseADP forming (rxn03164_c0), EC 6.3.2.10, 6.3.2.15
   ATP + Ala-Ala + UDP-N-acetylmuramoyl-L-alanyl-D-gamma-glutamyl-meso-2-6-diaminopimelate → ADP + Phosphate + H+ + UDP-N-acetylmuramoyl-L-alanyl-D-glutamyl-6-carboxy-L-lysyl-D-alanyl- D-alanine  (cytosol_0)
   Genes: Lelliottia_amnigena_S3_bc3__testmultiplegenomes.RAST.CDS.3244

12. meso 2 6 diaminoheptanedioate carboxy lyase L lysine forming (rxn00313_c0), EC 4.1.1.20
   H+ + meso-2,6-Diaminopimelate → CO2 + L-Lysine  (cytosol_0)
   Genes: Lelliottia_amnigena_S3_bc3__testmultiplegenomes.RAST.CDS.1564